Protein translocation > chloroplast > inner envelope TIC translocation system > co-chaperone (Tic40)
Sorghum bicolor, MapMan bin assignment (PLAZA 5.0)

Identifier: 23.1.3.3
Parent bin: Protein translocation > chloroplast > inner envelope TIC translocation system

Genes assigned to this bin (1):
- LOC8080326 (protein TIC 40, chloroplastic)
